Organism: Melampsora larici-populina 98AG31. Proteins placed by automatic annotation (unreviewed entries).

Sub-pathway: glutathione from L-cysteine and L-glutamate
Step 1 of 2: glutamate--cysteine ligase (EC 6.3.2.2). Genes: MELLADRAFT_74707 (F4RJP8), MELLADRAFT_35924 (F4RLC6)
  L-cysteine + L-glutamate + ATP = gamma-L-glutamyl-L-cysteine + ADP + phosphate + H(+) [RHEA:13285]
Step 2 of 2: glutathione synthase (EC 6.3.2.3). Genes: MELLADRAFT_65318 (F4RUW6)
  gamma-L-glutamyl-L-cysteine + glycine + ATP = glutathione + ADP + phosphate + H(+) [RHEA:13557]

Pathway: glutathione biosynthesis (sulfur metabolism) in Melampsora larici-populina 98AG31.
